Pathway: Purine metabolism - Erigeron canadensis (horseweed)
KEGG pathway ecad00230
Organism: Erigeron canadensis (horseweed) (Eukaryotes > Plants > Eudicots > Daisy family)
Genes are placed on KEGG's reference pathway by orthology. The organism may not use every step.
Class: Metabolism > Nucleotide metabolism

## De novo purine biosynthesis, PRPP + glutamine => IMP (module M00048, complete in this genome)
1) 5-Phospho-alpha-D-ribose 1-diphosphate + L-Glutamine => 5-Phosphoribosylamine. 5-Phosphoribosylamine + Diphosphate + L-Glutamate <=> L-Glutamine + 5-Phospho-alpha-D-ribose 1-diphosphate + H2O (R01072, EC 2.4.2.14). Catalysed by amidophosphoribosyltransferase: 122601688.
2) 5-Phosphoribosylamine => 5'-Phosphoribosylglycinamide. ATP + 5-Phosphoribosylamine + Glycine <=> ADP + Orthophosphate + 5'-Phosphoribosylglycinamide (R04144, EC 6.3.4.13). Catalysed by phosphoribosylamine---glycine ligase: 122592347.
3) 5'-Phosphoribosylglycinamide => 5'-Phosphoribosyl-N-formylglycinamide. 10-Formyltetrahydrofolate + 5'-Phosphoribosylglycinamide <=> Tetrahydrofolate + 5'-Phosphoribosyl-N-formylglycinamide (R04325, EC 2.1.2.2). Catalysed by phosphoribosylglycinamide formyltransferase: 122594871.
4) 5'-Phosphoribosyl-N-formylglycinamide => 2-(Formamido)-N1-(5'-phosphoribosyl)acetamidine. ATP + 5'-Phosphoribosyl-N-formylglycinamide + L-Glutamine + H2O <=> ADP + Orthophosphate + 2-(Formamido)-N1-(5'-phosphoribosyl)acetamidine + L-Glutamate (R04463, EC 6.3.5.3). Catalysed by phosphoribosylformylglycinamidine synthase: 122611300.
5) 2-(Formamido)-N1-(5'-phosphoribosyl)acetamidine => Aminoimidazole ribotide. ATP + 2-(Formamido)-N1-(5'-phosphoribosyl)acetamidine <=> ADP + Orthophosphate + Aminoimidazole ribotide (R04208, EC 6.3.3.1). Catalysed by phosphoribosylformylglycinamidine cyclo-ligase: 122578092, 122581752.
6) Aminoimidazole ribotide => 5-Carboxyamino-1-(5-phospho-D-ribosyl)imidazole. Reaction R07404. No gene is listed for this step.
7) 5-Carboxyamino-1-(5-phospho-D-ribosyl)imidazole <=> 1-(5-Phospho-D-ribosyl)-5-amino-4-imidazolecarboxylate. Reaction R07405. No gene is listed for this step.
- Alternative to steps 6-7: Aminoimidazole ribotide <=> 1-(5-Phospho-D-ribosyl)-5-amino-4-imidazolecarboxylate. 1-(5-Phospho-D-ribosyl)-5-amino-4-imidazolecarboxylate <=> Aminoimidazole ribotide + CO2 (R04209, EC 4.1.1.21). Catalysed by phosphoribosylaminoimidazole carboxylase: 122581774.
8) 1-(5-Phospho-D-ribosyl)-5-amino-4-imidazolecarboxylate <=> 1-(5'-Phosphoribosyl)-5-amino-4-(N-succinocarboxamide)-imidazole. ATP + 1-(5-Phospho-D-ribosyl)-5-amino-4-imidazolecarboxylate + L-Aspartate <=> ADP + Orthophosphate + 1-(5'-Phosphoribosyl)-5-amino-4-(N-succinocarboxamide)-imidazole (R04591, EC 6.3.2.6). Catalysed by phosphoribosylaminoimidazole-succinocarboxamide synthase: 122607379.
9) 1-(5'-Phosphoribosyl)-5-amino-4-(N-succinocarboxamide)-imidazole <=> 1-(5'-Phosphoribosyl)-5-amino-4-imidazolecarboxamide. 1-(5'-Phosphoribosyl)-5-amino-4-(N-succinocarboxamide)-imidazole <=> Fumarate + 1-(5'-Phosphoribosyl)-5-amino-4-imidazolecarboxamide (R04559, EC 4.3.2.2). Catalysed by adenylosuccinate lyase: 122589976, 122603275.
10) 1-(5'-Phosphoribosyl)-5-amino-4-imidazolecarboxamide => 1-(5'-Phosphoribosyl)-5-formamido-4-imidazolecarboxamide. 10-Formyltetrahydrofolate + 1-(5'-Phosphoribosyl)-5-amino-4-imidazolecarboxamide <=> Tetrahydrofolate + 1-(5'-Phosphoribosyl)-5-formamido-4-imidazolecarboxamide (R04560, EC 2.1.2.3). Catalysed by phosphoribosylaminoimidazolecarboxamide formyltransferase / IMP cyclohydrolase: 122586880.
11) 1-(5'-Phosphoribosyl)-5-formamido-4-imidazolecarboxamide <=> IMP. IMP + H2O <=> 1-(5'-Phosphoribosyl)-5-formamido-4-imidazolecarboxamide (R01127, EC 3.5.4.10). Catalysed by phosphoribosylaminoimidazolecarboxamide formyltransferase / IMP cyclohydrolase: 122586880.

## Guanine ribonucleotide biosynthesis, IMP => GDP,GTP (module M00050, complete in this genome)
1) IMP => Xanthosine 5'-phosphate. IMP + NAD+ + H2O <=> Xanthosine 5'-phosphate + NADH + H+ (R01130, EC 1.1.1.205). Catalysed by IMP dehydrogenase: 122599748.
2) Xanthosine 5'-phosphate => GMP. ATP + Xanthosine 5'-phosphate + Ammonia <=> AMP + Diphosphate + GMP (R01230, EC 6.3.5.2). Catalysed by GMP synthase (glutamine-hydrolysing): 122578415, 122604360. Alternatively: ATP + Xanthosine 5'-phosphate + L-Glutamine + H2O <=> AMP + Diphosphate + GMP + L-Glutamate (R01231, EC 6.3.5.2). Catalysed by GMP synthase (glutamine-hydrolysing): 122578415, 122604360.
3) GMP <=> GDP. ATP + GMP <=> ADP + GDP (R00332, EC 2.7.4.8). Catalysed by guanylate kinase: 122588898, 122592284, 122607389.
4) GDP <=> GTP. ATP + GDP <=> ADP + GTP (R00330, EC 2.7.4.6). Catalysed by nucleoside-diphosphate kinase: 122589336, 122599442, 122610366.

## Adenine ribonucleotide biosynthesis, IMP => ADP,ATP (module M00049, complete in this genome)
1) IMP => N6-(1,2-Dicarboxyethyl)-AMP. GTP + IMP + L-Aspartate <=> GDP + Orthophosphate + N6-(1,2-Dicarboxyethyl)-AMP (R01135, EC 6.3.4.4). Catalysed by adenylosuccinate synthase: 122592416, 122607410.
2) N6-(1,2-Dicarboxyethyl)-AMP => AMP. N6-(1,2-Dicarboxyethyl)-AMP <=> Fumarate + AMP (R01083, EC 4.3.2.2). Catalysed by adenylosuccinate lyase: 122589976, 122603275.
3) AMP <=> ADP. ATP + AMP <=> 2 ADP (R00127, EC 2.7.4.3). Catalysed by adenylate kinase: 122578550, 122579783, 122588646, 122589646, 122595908, 122605115, 122606888; adenylate kinase: 122580310.
4) ADP <=> ATP. ATP + NDP <=> ADP + Nucleoside triphosphate (R00331, EC 2.7.4.6). Catalysed by nucleoside-diphosphate kinase: 122589336, 122599442, 122610366.

## Deoxyribonucleotide biosynthesis, ADP/GDP/CDP/UDP => dATP/dGTP/dCTP/dUTP (module M00053, complete in this genome)
1) ADP => dADP. dADP + Thioredoxin disulfide + H2O <=> Thioredoxin + ADP (R02017, EC 1.17.4.1). Catalysed by ribonucleoside-diphosphate reductase subunit M1: 122605868; ribonucleoside-diphosphate reductase subunit M2: 122580116, 122589540.
2) dADP <=> dATP. ATP + dADP <=> ADP + dATP (R01137, EC 2.7.4.6). Catalysed by nucleoside-diphosphate kinase: 122589336, 122599442, 122610366.
3) New starting compound: GDP => dGDP. dGDP + Thioredoxin disulfide + H2O <=> GDP + Thioredoxin (R02019, EC 1.17.4.1). Catalysed by ribonucleoside-diphosphate reductase subunit M1: 122605868; ribonucleoside-diphosphate reductase subunit M2: 122580116, 122589540.
4) dGDP <=> dGTP. ATP + dGDP <=> ADP + dGTP (R01857, EC 2.7.4.6). Catalysed by nucleoside-diphosphate kinase: 122589336, 122599442, 122610366.
5) New starting compound: CDP => dCDP. dCDP + Thioredoxin disulfide + H2O <=> Thioredoxin + CDP (R02024, EC 1.17.4.1). Catalysed by ribonucleoside-diphosphate reductase subunit M1: 122605868; ribonucleoside-diphosphate reductase subunit M2: 122580116, 122589540.
6) dCDP => dCTP. ATP + dCDP <=> ADP + dCTP (R02326, EC 2.7.4.6). Catalysed by nucleoside-diphosphate kinase: 122589336, 122599442, 122610366.
7) New starting compound: UDP => dUDP. dUDP + Thioredoxin disulfide + H2O <=> Thioredoxin + UDP (R02018, EC 1.17.4.1). Catalysed by ribonucleoside-diphosphate reductase subunit M1: 122605868; ribonucleoside-diphosphate reductase subunit M2: 122580116, 122589540.
8) dUDP => dUTP. ATP + dUDP <=> ADP + dUTP (R02331, EC 2.7.4.6). Catalysed by nucleoside-diphosphate kinase: 122589336, 122599442, 122610366.

## Adenine ribonucleotide degradation, AMP => Urate (module M00958, partly present)
1) AMP => IMP. AMP + H2O <=> IMP + Ammonia (R00181, EC 3.5.4.6). Catalysed by AMP deaminase: 122579526, 122606727, 122607066.
2) IMP => Inosine. IMP + H2O <=> Inosine + Orthophosphate (R01126, EC 3.1.3.5). Catalysed by 5'/3'-nucleotidase: 122595828, 122596203, 122598185.
3) From the substrate of step 1: AMP => Adenosine. AMP + H2O <=> Adenosine + Orthophosphate (R00183, EC 3.1.3.5). Catalysed by 5'/3'-nucleotidase: 122595828, 122596203, 122598185.
4) Adenosine => Inosine. Reaction R01560. No gene is listed for this step.
5) Inosine <=> Hypoxanthine. Reaction R01863. No gene is listed for this step.
6) Hypoxanthine => Xanthine. Hypoxanthine + NAD+ + H2O <=> Xanthine + NADH + H+ (R01768, EC 1.17.1.4). Catalysed by xanthine dehydrogenase/oxidase: 122602516, 122602642. Alternatively: Hypoxanthine + Oxygen + H2O <=> Xanthine + Hydrogen peroxide (R01769, EC 1.17.3.2). Catalysed by xanthine dehydrogenase/oxidase: 122602516, 122602642.
7) Xanthine => Urate. Xanthine + NAD+ + H2O <=> Urate + NADH + H+ (R02103, EC 1.17.1.4). Catalysed by xanthine dehydrogenase/oxidase: 122602516, 122602642. Alternatively: Xanthine + H2O + Oxygen <=> Urate + Hydrogen peroxide (R02107, EC 1.17.3.2). Catalysed by xanthine dehydrogenase/oxidase: 122602516, 122602642.

## Purine degradation, xanthine => urea (module M00546, partly present)
1) Xanthine => Urate. Reaction R02103 (122602516, 122602642), as in step 7 of module M00958. Alternatively: Reaction R02107 (122602516, 122602642), as in step 7 of module M00958.
2) Urate => 5-Hydroxyisourate. Urate + Oxygen + H2O <=> 5-Hydroxyisourate + Hydrogen peroxide (R02106, EC 1.7.3.3). Catalysed by urate oxidase: 122603156.
3) 5-Hydroxyisourate => 5-Hydroxy-2-oxo-4-ureido-2,5-dihydro-1H-imidazole-5-carboxylate. 5-Hydroxyisourate + H2O <=> 5-Hydroxy-2-oxo-4-ureido-2,5-dihydro-1H-imidazole-5-carboxylate (R06601, EC 3.5.2.17). Catalysed by 5-hydroxyisourate hydrolase / 2-oxo-4-hydroxy-4-carboxy-5-ureidoimidazoline decarboxylase: 122593522.
4) 5-Hydroxy-2-oxo-4-ureido-2,5-dihydro-1H-imidazole-5-carboxylate => (S)-Allantoin. 5-Hydroxy-2-oxo-4-ureido-2,5-dihydro-1H-imidazole-5-carboxylate <=> (S)-Allantoin + CO2 (R06604, EC 4.1.1.97). Catalysed by 5-hydroxyisourate hydrolase / 2-oxo-4-hydroxy-4-carboxy-5-ureidoimidazoline decarboxylase: 122593522.
5) (S)-Allantoin <=> Allantoate. (S)-Allantoin + H2O <=> Allantoate (R02425, EC 3.5.2.5). Catalysed by allantoinase: 122591273.
6) Allantoate <=> Urea. Reaction R02422. No gene is listed for this step.

## Further reactions
- GMP => Guanosine. GMP + H2O <=> Guanosine + Orthophosphate (R01227, EC 3.1.3.5). Catalysed by 5'/3'-nucleotidase: 122595828, 122596203, 122598185.
- D-Ribose 5-phosphate => 5-Phospho-alpha-D-ribose 1-diphosphate. ATP + D-Ribose 5-phosphate <=> AMP + 5-Phospho-alpha-D-ribose 1-diphosphate (R01049, EC 2.7.6.1). Catalysed by ribose-phosphate pyrophosphokinase: 122578051, 122593926, 122611353.
- 1-(5'-Phosphoribosyl)-5-amino-4-imidazolecarboxamide <=> 5-Amino-4-imidazolecarboxyamide. 1-(5'-Phosphoribosyl)-5-amino-4-imidazolecarboxamide + Diphosphate <=> 5-Amino-4-imidazolecarboxyamide + 5-Phospho-alpha-D-ribose 1-diphosphate (R04378, EC 2.4.2.7). Catalysed by adenine phosphoribosyltransferase: 122586985, 122587108, 122604204, 122608319.
- Hypoxanthine => IMP. IMP + Diphosphate <=> Hypoxanthine + 5-Phospho-alpha-D-ribose 1-diphosphate (R01132, EC 2.4.2.8). Catalysed by hypoxanthine phosphoribosyltransferase: 122586968.
- dAMP <=> dADP. ATP + dAMP <=> ADP + dADP (R01547, EC 2.7.4.3). Catalysed by adenylate kinase: 122578550, 122579783, 122588646, 122589646, 122595908, 122605115, 122606888; adenylate kinase: 122580310.
- dAMP <=> Deoxyadenosine. dAMP + H2O <=> Deoxyadenosine + Orthophosphate (R02088, EC 3.1.3.5, 3.1.3.89). Catalysed by 5'/3'-nucleotidase: 122595828, 122596203, 122598185; 5'-deoxynucleotidase: 122581683, 122595756.
- Adenine => 8-Hydroxyadenine. Adenine + NAD+ + H2O <=> 8-Hydroxyadenine + NADH + H+ (R12987, EC 1.17.1.4). Catalysed by xanthine dehydrogenase/oxidase: 122602516, 122602642.
- 8-Hydroxyadenine => 2,8-Dihydroxyadenine. 8-Hydroxyadenine + NAD+ + H2O <=> 2,8-Dihydroxyadenine + NADH + H+ (R12988, EC 1.17.1.4). Catalysed by xanthine dehydrogenase/oxidase: 122602516, 122602642.
- 8-Hydroxyadenine => 2,8-Dihydroxyadenine. 8-Hydroxyadenine + H2O + Oxygen <=> 2,8-Dihydroxyadenine + Hydrogen peroxide (R12990, EC 1.17.3.2). Catalysed by xanthine dehydrogenase/oxidase: 122602516, 122602642.
- Adenine => 8-Hydroxyadenine. Adenine + H2O + Oxygen <=> 8-Hydroxyadenine + Hydrogen peroxide (R12989, EC 1.17.3.2). Catalysed by xanthine dehydrogenase/oxidase: 122602516, 122602642.
- AMP <=> Adenine. AMP + Diphosphate <=> Adenine + 5-Phospho-alpha-D-ribose 1-diphosphate (R00190, EC 2.4.2.7). Catalysed by adenine phosphoribosyltransferase: 122586985, 122587108, 122604204, 122608319.
- Adenosine <=> AMP. ATP + Adenosine <=> ADP + AMP (R00185, EC 2.7.1.20). Catalysed by adenosine kinase: 122605919, 122610087.
- Xanthine => Xanthosine 5'-phosphate. Xanthosine 5'-phosphate + Diphosphate <=> Xanthine + 5-Phospho-alpha-D-ribose 1-diphosphate (R02142, EC 2.4.2.8). Catalysed by hypoxanthine phosphoribosyltransferase: 122586968.
- Xanthosine 5'-phosphate => Xanthosine. Xanthosine 5'-phosphate + H2O <=> Xanthosine + Orthophosphate (R02719, EC 3.1.3.5). Catalysed by 5'/3'-nucleotidase: 122595828, 122596203, 122598185.
- Allantoate => (S)-Ureidoglycine. Allantoate + H2O <=> (S)-Ureidoglycine + Ammonia + CO2 (R02423, EC 3.5.3.9). Catalysed by allantoate deiminase: 122579607.
- (S)-Ureidoglycine => (S)-Ureidoglycolate. (S)-Ureidoglycine + H2O <=> (S)-Ureidoglycolate + Ammonia (R05554, EC 3.5.3.26). Catalysed by (S)-ureidoglycine aminohydrolase: 122598133.
- (S)-Ureidoglycolate <=> Ammonia + CO2 + Glyoxylate. (S)-Ureidoglycolate + H2O <=> Glyoxylate + 2 Ammonia + CO2 (R00469, EC 3.5.1.116). Catalysed by ureidoglycolate amidohydrolase: 122606297.
- Urea => HCO3- + Ammonia. Urea + 2 H2O <=> HCO3- + 2 Ammonia (R13420, EC 3.5.1.5). Catalysed by urease: 122596652.
- ADP => AMP. ADP + H2O <=> AMP + Orthophosphate (R00122, EC 3.6.1.5). Catalysed by apyrase: 122595158; apyrase: 122582871, 122585189, 122585190.
- P1,P4-Bis(5'-adenosyl)tetraphosphate => ATP. P1,P4-Bis(5'-adenosyl)tetraphosphate + H2O <=> ATP + AMP (R00184, EC 3.6.1.17). Catalysed by bis(5'-nucleosidyl)-tetraphosphatase: 122598454.
- ATP => ADP. ATP + H2O <=> ADP + Orthophosphate (R00086, EC 3.6.1.15, 3.6.1.5). Catalysed by apyrase: 122595158; nucleoside-triphosphatase: 122605389; apyrase: 122582871, 122585189, 122585190.
- ATP => AMP. ATP + H2O <=> AMP + Diphosphate (R00087, EC 3.6.1.9). Catalysed by ectonucleotide pyrophosphatase/phosphodiesterase family member 1/3: 122599592, 122602284.
- Guanine => GMP. GMP + Diphosphate <=> Guanine + 5-Phospho-alpha-D-ribose 1-diphosphate (R01229, EC 2.4.2.8). Catalysed by hypoxanthine phosphoribosyltransferase: 122586968.
- Guanosine => Xanthosine. Guanosine + H2O <=> Xanthosine + Ammonia (R02145, EC 3.5.4.15). Catalysed by guanosine deaminase: 122586865, 122605141.
- GDP => GMP. GDP + H2O <=> GMP + Orthophosphate (R00328, EC 3.6.1.5). Catalysed by apyrase: 122595158; apyrase: 122582871, 122585189, 122585190.
- dGTP => dGMP. dGTP + H2O <=> dGMP + Diphosphate (R01855, EC 3.6.1.-). Catalysed by XTP/dITP diphosphohydrolase: 122581972.
- dGMP <=> Deoxyguanosine. dGMP + H2O <=> Deoxyguanosine + Orthophosphate (R01968, EC 3.1.3.5, 3.1.3.89). Catalysed by 5'/3'-nucleotidase: 122595828, 122596203, 122598185; 5'-deoxynucleotidase: 122581683, 122595756.
- dGMP <=> dGDP. ATP + dGMP <=> ADP + dGDP (R02090, EC 2.7.4.8). Catalysed by guanylate kinase: 122588898, 122592284, 122607389.
- N6-Succino-2-amino-2'-deoxyadenylate => dZMP. N6-Succino-2-amino-2'-deoxyadenylate <=> dZMP + Fumarate (R12851, EC 4.3.2.2). Catalysed by adenylosuccinate lyase: 122589976, 122603275.
- dZMP => dZDP. dZMP + ATP <=> dZDP + ADP (R12852, EC 2.7.4.8). Catalysed by guanylate kinase: 122588898, 122592284, 122607389.
- dZDP => dZTP. dZDP + ATP <=> dZTP + ADP (R12853, EC 2.7.4.6). Catalysed by nucleoside-diphosphate kinase: 122589336, 122599442, 122610366.
- GTP => GDP. GTP + H2O <=> GDP + Orthophosphate (R00335, EC 3.6.1.5). Catalysed by apyrase: 122595158; apyrase: 122582871, 122585189, 122585190.
- GTP => GMP. GTP + H2O <=> GMP + Diphosphate (R00426, EC 3.6.1.9). Catalysed by ectonucleotide pyrophosphatase/phosphodiesterase family member 1/3: 122599592, 122602284.
- GTP => Guanosine 3'-diphosphate 5'-triphosphate. ATP + GTP <=> AMP + Guanosine 3'-diphosphate 5'-triphosphate (R00429, EC 2.7.6.5). Catalysed by GTP pyrophosphokinase: 122581189, 122597723, 122606648, 122606796.
- GTP => 3',5'-Cyclic GMP. GTP <=> 3',5'-Cyclic GMP + Diphosphate (R00434, EC 4.6.1.2). Catalysed by phytosulfokine receptor 1: 122594877, 122609705; leucine-rich repeat receptor-like protein kinase PEPR: 122589117, 122607929; guanylate cyclase: 122603636.
- GTP => P1,P4-Bis(5'-guanosyl) tetraphosphate. P1,P4-Bis(5'-guanosyl) tetraphosphate + H2O <=> GTP + GMP (R01232, EC 3.6.1.17). Catalysed by bis(5'-nucleosidyl)-tetraphosphatase: 122598454.
- P1,P3-Bis(5'-adenosyl) triphosphate => ADP. P1,P3-Bis(5'-adenosyl) triphosphate + H2O <=> ADP + AMP (R00187, EC 3.6.1.29). Catalysed by bis(5'-adenosyl)-triphosphatase: 122594021, 122607605.
- ITP => IDP. ITP + H2O <=> IDP + Orthophosphate (R00719, EC 3.6.1.5). Catalysed by apyrase: 122595158; apyrase: 122582871, 122585189, 122585190.
- IDP <=> ITP. ATP + IDP <=> ADP + ITP (R00722, EC 2.7.4.6). Catalysed by nucleoside-diphosphate kinase: 122589336, 122599442, 122610366.
- ITP => IMP. ITP + H2O <=> IMP + Diphosphate (R00720, EC 3.6.1.66). Catalysed by XTP/dITP diphosphohydrolase: 122581972.
- IDP => IMP. IDP + H2O <=> IMP + Orthophosphate (R00961, EC 3.6.1.5). Catalysed by apyrase: 122595158; apyrase: 122582871, 122585189, 122585190.
- ADP-ribose => D-Ribose 5-phosphate. ADP-ribose + H2O <=> AMP + D-Ribose 5-phosphate (R01054, EC 3.6.1.13, 3.6.1.53). Catalysed by manganese-dependent ADP-ribose/CDP-alcohol diphosphatase: 122590303; ADP-ribose/FAD diphosphatase: 122581838; ADP-ribose/NAD+ diphosphatase: 122581137, 122593963, 122609992.
- ADP-ribose => alpha-D-Ribose 1-phosphate. ADP-ribose + H2O <=> alpha-D-Ribose 1-phosphate + AMP (R01885, EC 3.6.1.21). Catalysed by ADP-sugar diphosphatase: 122578775.
- alpha-D-Ribose 1-phosphate <=> D-Ribose 5-phosphate (R01057, EC 5.4.2.2). Catalysed by phosphoglucomutase: 122586521, 122596646.
- P1,P4-Bis(5'-xanthosyl) tetraphosphate => XTP. P1,P4-Bis(5'-xanthosyl) tetraphosphate + H2O <=> XTP + Xanthosine 5'-phosphate (R02805, EC 3.6.1.17). Catalysed by bis(5'-nucleosidyl)-tetraphosphatase: 122598454.
- XTP => Xanthosine 5'-phosphate. XTP + H2O <=> Xanthosine 5'-phosphate + Diphosphate (R02720, EC 3.6.1.66). Catalysed by XTP/dITP diphosphohydrolase: 122581972.
- dIDP <=> dITP. ATP + dIDP <=> ADP + dITP (R03530, EC 2.7.4.6). Catalysed by nucleoside-diphosphate kinase: 122589336, 122599442, 122610366.
- dITP => 2'-Deoxyinosine 5'-phosphate. dITP + H2O <=> 2'-Deoxyinosine 5'-phosphate + Diphosphate (R03531, EC 3.6.1.66). Catalysed by XTP/dITP diphosphohydrolase: 122581972.
- 3'-AMP => Adenosine. 3'-AMP + H2O <=> Adenosine + Orthophosphate (R01562, EC 3.1.3.6). Catalysed by 5'/3'-nucleotidase: 122595828, 122596203, 122598185.
- Guanosine 3'-phosphate => Guanosine. Guanosine 3'-phosphate + H2O <=> Guanosine + Orthophosphate (R02148, EC 3.1.3.6). Catalysed by 5'/3'-nucleotidase: 122595828, 122596203, 122598185.
- Sulfate => Adenylyl sulfate. ATP + Sulfate <=> Diphosphate + Adenylyl sulfate (R00529, EC 2.7.7.4). Catalysed by 3'-phosphoadenosine 5'-phosphosulfate synthase: 122595115, 122603353.
- Adenylyl sulfate => 3'-Phosphoadenylyl sulfate. ATP + Adenylyl sulfate <=> ADP + 3'-Phosphoadenylyl sulfate (R00509, EC 2.7.1.25). Catalysed by adenylylsulfate kinase: 122578661, 122579797, 122603102; 3'-phosphoadenosine 5'-phosphosulfate synthase: 122595115, 122603353.

## Other genes on the map
- 122581363: nucleoside diphosphate kinase
- 122596191: ribonucleoside-diphosphate reductase small chain

## Modules complete in this genome
- De novo purine biosynthesis, PRPP + glutamine => IMP (M00048)
- Adenine ribonucleotide biosynthesis, IMP => ADP,ATP (M00049)
- Guanine ribonucleotide biosynthesis, IMP => GDP,GTP (M00050)
- Deoxyribonucleotide biosynthesis, ADP/GDP/CDP/UDP => dATP/dGTP/dCTP/dUTP (M00053)
- PRPP biosynthesis, ribose-5P => PRPP (M00005)
